A KEGG organism pathway
Organism: Deefgea tanakiae (Prokaryotes > Bacteria > Betaproteobacteria > Deefgea)
Genes are placed on KEGG's reference pathway by orthology. The organism may not use every step.

Reaction sequence 1
Step 1: D-Fructose 6-phosphate <=> D-Mannose 6-phosphate. D-Mannose 6-phosphate <=> D-Fructose 6-phosphate (R00772, EC 5.3.1.8). Catalysed by mannose-1-phosphate guanylyltransferase / mannose-6-phosphate isomerase: K4H28_02100.
Step 2: D-Mannose 6-phosphate <=> D-Mannose 1-phosphate (R01818, EC 5.4.2.8). Catalysed by phosphomannomutase: K4H28_02105.
Step 3: D-Mannose 1-phosphate => GDP-mannose. GTP + D-Mannose 1-phosphate <=> Diphosphate + GDP-mannose (R00885, EC 2.7.7.13). Catalysed by mannose-1-phosphate guanylyltransferase: K4H28_05970; mannose-1-phosphate guanylyltransferase / mannose-6-phosphate isomerase: K4H28_02100.

Further reactions
- D-Fructose => D-Fructose 6-phosphate. ATP + D-Fructose <=> ADP + D-Fructose 6-phosphate (R00760, EC 2.7.1.4). Catalysed by fructokinase: K4H28_14015.
- D-Fructose 6-phosphate => D-Fructose 1,6-bisphosphate. ATP + D-Fructose 6-phosphate <=> ADP + D-Fructose 1,6-bisphosphate (R00756, EC 2.7.1.11). Catalysed by ATP-dependent phosphofructokinase / diphosphate-dependent phosphofructokinase: K4H28_07655.
- D-Fructose 6-phosphate <=> D-Fructose 1,6-bisphosphate. Diphosphate + D-Fructose 6-phosphate <=> Orthophosphate + D-Fructose 1,6-bisphosphate (R00764, EC 2.7.1.90). Catalysed by ATP-dependent phosphofructokinase / diphosphate-dependent phosphofructokinase: K4H28_07655.
- D-Fructose 1,6-bisphosphate <=> D-Glyceraldehyde 3-phosphate. D-Fructose 1,6-bisphosphate <=> Glycerone phosphate + D-Glyceraldehyde 3-phosphate (R01068, EC 4.1.2.13). Catalysed by fructose-bisphosphate aldolase, class II: fba (K4H28_03705).
- D-Glyceraldehyde 3-phosphate <=> Glycerone phosphate (R01015, EC 5.3.1.1). Catalysed by triosephosphate isomerase (TIM): tpiA (K4H28_04225).
- D-Fructose 1-phosphate <=> Glycerone phosphate + D-Glyceraldehyde (R02568, EC 4.1.2.13). Catalysed by fructose-bisphosphate aldolase, class II: fba.
- D-Mannose => D-Mannose 6-phosphate. Protein N(pi)-phospho-L-histidine + D-Mannose <=> Protein histidine + D-Mannose 6-phosphate (R02630, EC 2.7.1.191). Catalysed by mannose PTS system EIIA component: K4H28_13885.

The pathway described above: Fructose and mannose metabolism - Deefgea tanakiae
KEGG pathway dtk00051
Class: Metabolism > Carbohydrate metabolism

Modules complete in this genome
- GDP-Man biosynthesis, Fru-6P => GDP-Man (M01000)
